Tyrosine metabolism in Enterococcus faecalis ERR1203927
Subsystem of AGORA2 Enterococcus faecalis ERR1203927, a genome-scale metabolic model of Enterococcus faecalis ERR1203927, version 2.01. It holds 4 reactions and 4 genes.

reaction | equation | compartment | EC | gene rule | PMID
prephenate dehydrogenase | NAD+ + Prephenate → 3-(4-hydroxyphenyl)pyruvate + CO2 + NADH | cytosol | 1.3.1.12 | ERR1203927.contigs.RAST.CDS.753 | -
Tyrosine Transaminase | 2-Oxoglutarate + L-tyrosine ⇌ 3-(4-hydroxyphenyl)pyruvate + L-glutamate | cytosol | 2.6.1.1, 2.6.1.5, 2.6.1.57, 2.6.1.9 | ERR1203927.contigs.RAST.CDS.2737 or ERR1203927.contigs.RAST.CDS.1021 or ERR1203927.contigs.RAST.CDS.1257 | -
PrephenateNADP+ oxidoreductase(decarboxylating) | NADP+ + Prephenate → 3-(4-hydroxyphenyl)pyruvate + CO2 + NADPH | cytosol | 1.3.1.13 | ERR1203927.contigs.RAST.CDS.753 | -
L-Tyrosine Carboxy-Lyase | H+ + L-tyrosine → CO2 + Tyramine | cytosol | 4.1.1.25, 4.1.1.28 | - | -